MapMan bin: Cellular respiration > oxidative phosphorylation > cytochrome c oxidase complex > accessory assembly components > component COX14
Species: Oryza alta
Database: MapMan bin assignment (PLAZA 5.0)
Identifier: 2.4.5.2.2
Parent bin: Cellular respiration > oxidative phosphorylation > cytochrome c oxidase complex > accessory assembly components

Genes assigned to this bin (2):
- GWHGAZTO077280
- GWHGAZTO027398
